Carbohydrate-active enzymes of one genome, by CAZy family (locus or protein name [GenBank protein]).
Glycoside Hydrolases (GH) in 26 proteins; GlycosylTransferases (GT) in 44 proteins; Carbohydrate Esterases (CE) in 11 proteins; Auxiliary Activitys (AA) in 2 proteins; Carbohydrate-Binding Modules (CBM) in 15 proteins

GH4 (1): KD35_27760 [AJM83641.1]
GH8 (1): KD35_14440 [AJM81137.1]
GH13 (5): KD35_07410 [AJM79846.1]; KD35_04820 [AJM79376.1]; KD35_18500 [AJM81897.1]; KD35_03455 [AJM79132.1]; KD35_21770 [AJM82528.1]
GH18 (1): KD35_19945 [AJM82174.1]
GH18+CBM2 (1): KD35_03525 [AJM79146.1]
GH23 (2): KD35_28725 [AJM83967.1]; KD35_09970 [AJM80317.1]
GH25 (3): KD35_18275 [AJM81852.1]; KD35_04010 [AJM79239.1]; KD35_15070 [AJM81256.1]
GH73 (1): KD35_10355 [AJM80383.1]
GH113 (1): KD35_17445 [AJM83748.1]
GH126 (1): KD35_27830 [AJM83655.1]
GH170 (3): KD35_05885 [AJM79559.1]; KD35_05710 [AJM79525.1]; KD35_05740 [AJM79531.1]
GHnc (1): KD35_11080 [AJM80516.1]
GT1 (2): KD35_11630 [AJM80618.1]; KD35_14280 [AJM81107.1]
GT2 (10): KD35_12545 [AJM80786.1]; KD35_07680 [AJM79897.1]; KD35_09910 (fragment) [AJM80308.1]; KD35_09535 [AJM80239.1]; KD35_28355 [AJM83892.1]; KD35_01085 [AJM78733.1]; KD35_09940 (fragment) [AJM80312.1]; KD35_00085 [AJM78538.1]; KD35_01055 [AJM78727.1]; KD35_07660 [AJM79893.1]
GT2+GT2 (5): KD35_16090 [AJM81450.1]; KD35_04120 [AJM79260.1]; KD35_18650 [AJM81924.1]; KD35_16100 [AJM81451.1]; KD35_04100 [AJM83673.1]
GT4 (7): KD35_01020 [AJM78720.1]; KD35_09540 [AJM80240.1]; KD35_00270 (fragment) [AJM78574.1]; KD35_00285 [AJM78577.1]; KD35_09270 [AJM80190.1]; KD35_25575 [AJM83253.1]; KD35_00290 [AJM78578.1]
GT4+GT4 (1): KD35_00265 (fragment) [AJM78573.1]
GT5 (1): KD35_26090 [AJM83791.1]
GT26 (2): KD35_01015 [AJM78719.1]; KD35_15380 [AJM81314.1]
GT28 (3): KD35_22985 [AJM82759.1]; KD35_04140 [AJM79263.1]; KD35_20900 [AJM83761.1]
GT35 (1): KD35_26085 [AJM83350.1]
GT51 (5): KD35_04380 [AJM79292.1]; KD35_06990 [AJM79766.1]; KD35_00785 [AJM78674.1]; KD35_08865 [AJM80118.1]; KD35_12880 [AJM80849.1]
GT119 (4): KD35_20905 [AJM82361.1]; KD35_21420 [AJM82461.1]; KD35_22510 [AJM82667.1]; KD35_07655 [AJM79892.1]
GT121 (1): KD35_09530 [AJM80238.1]
GTnc (2): KD35_18625 (fragment) [AJM81919.1]; KD35_09925 [AJM80310.1]
CE4 (9): KD35_27735 [AJM83636.1]; KD35_15715 [AJM81379.1]; KD35_11040 [AJM80509.1]; KD35_10445 [AJM80399.1]; KD35_11105 [AJM80521.1]; KD35_20375 [AJM82258.1]; KD35_03720 [AJM79183.1]; KD35_02180 [AJM78927.1]; KD35_19110 [AJM82016.1]
CE9 (1): KD35_21980 [AJM83767.1]
CE14 (1): KD35_09265 [AJM80189.1]
AA10 (1): KD35_15185 [AJM81278.1]
AA10+CBM5 (1): KD35_15015 [AJM81247.1]
CBM34+GH13 (1): KD35_21765 [AJM82527.1]
CBM41+CBM48+GH13 (1): KD35_14700 [AJM81186.1]
CBM48+GH13 (1): KD35_26105 [AJM83353.1]
CBM50 (4): KD35_24035 [AJM82959.1]; KD35_09025 [AJM80146.1]; KD35_23870 [AJM82927.1]; KD35_08990 [AJM80139.1]
CBM50+CBM50 (1): KD35_20125 [AJM82210.1]
CBM50+CBM50+GH18 (1): KD35_19060 [AJM82006.1]
CBM68+CBM48+GH13 (1): KD35_25275 [AJM83195.1]
CBM92 (1): KD35_17280 [AJM81670.1]

Together, these records describe Bacillus anthracis A1144.